Type V secretion system in Ketobacter alkanivorans GI5

Genome GCF_002863865.1 (Gammaproteobacteria); 2 of 4 orthologous groups present.

- FhaC, Two-partner (type Vb) secretion system  protein, HlyB/FhaC/ShlB/HecB family (COG2831): Kalk_RS00175 (WP_101892295.1, 548 aa)
- TamB, Autotransporter translocation and assembly protein TamB (COG2911): Kalk_RS15850 (WP_101895180.1, 1162 aa)
Not found in this genome: Hia (COG5295), EstA (COG5571)
